Galactose metabolism in Micavibrio aeruginosavorus ARL-13

Class: Carbohydrate metabolism. Proteins placed by automatic annotation (unreviewed entries).

Member: UDP-glucose 4-epimerase (EC 5.1.3.2). Genes: galE (MICA_475, G2KLI2)
  UDP-alpha-D-glucose = UDP-alpha-D-galactose [RHEA:22168]
